Glycine, serine, alanine, and threonine metabolism in Sutterella wadsworthensis ERR1204055
Subsystem of AGORA2 Sutterella wadsworthensis ERR1204055, a genome-scale metabolic model of Sutterella wadsworthensis ERR1204055, version 2.01. It holds 11 reactions and 14 genes.

reaction | equation | compartment | EC | gene rule | PMID
aspartate kinase, irreversible | L-aspartate + ATP -> 4-Phospho-L-aspartate + ADP | cytosol | - | ERR1204055.contigs.RAST.CDS.461 | -
aspartate-semialdehyde dehydrogenase | L-Aspartate 4-semialdehyde + NADP+ + phosphate <-> 4-Phospho-L-aspartate + H+ + NADPH | cytosol | 1.2.1.11 | ERR1204055.contigs.RAST.CDS.462 | -
homoserine dehydrogenase (NADH) | L-homoserine + NAD+ <-> L-Aspartate 4-semialdehyde + H+ + NADH | cytosol | 1.1.1.3 | ERR1204055.contigs.RAST.CDS.460 | -
homoserine dehydrogenase (NADPH) | L-homoserine + NADP+ <-> L-Aspartate 4-semialdehyde + H+ + NADPH | cytosol | 1.1.1.3 | ERR1204055.contigs.RAST.CDS.460 | -
homoserine kinase | ATP + L-homoserine -> ADP + H+ + O-phosphonato-L-homoserine(2-) | cytosol | 2.7.1.39 | ERR1204055.contigs.RAST.CDS.456 | -
Threonine Synthase | H2O + O-phosphonato-L-homoserine(2-) -> phosphate + L-threonine | cytosol | 4.2.3.1 | ERR1204055.contigs.RAST.CDS.1297 or ERR1204055.contigs.RAST.CDS.1043 or ERR1204055.contigs.RAST.CDS.457 | -
Threonine Aldolase | L-threonine <-> Acetaldehyde + Glycine | cytosol | 4.1.2.5 | ERR1204055.contigs.RAST.CDS.1251 | -
Glycine Hydroxymethyltransferase, Reversible | L-serine + 5,6,7,8-Tetrahydrofolate <-> Glycine + H2O + 5,10-Methylenetetrahydrofolate | cytosol | 2.1.2.1 | ERR1204055.contigs.RAST.CDS.751 | -
3-Phospho-D-glycerateNAD+ 2-oxidoreductase | 3-Phospho-D-glycerate + NAD+ <-> 3-phosphonatooxypyruvate(3-) + H+ + NADH | cytosol | 1.1.1.95 | ERR1204055.contigs.RAST.CDS.1369 | -
Phosphoserine Transaminase | 3-phosphonatooxypyruvate(3-) + L-glutamate -> 2-Oxoglutarate + O-Phospho-L-serine | cytosol | 2.6.1.52 | ERR1204055.contigs.RAST.CDS.926 | -
Phosphoserine Phosphatase (L-Serine) | H2O + O-Phospho-L-serine -> phosphate + L-serine | cytosol | 3.1.3.3 | ERR1204055.contigs.RAST.CDS.1172 or ERR1204055.contigs.RAST.CDS.2326 or ERR1204055.contigs.RAST.CDS.1847 | -

Genes: ERR1204055.contigs.RAST.CDS.462, ERR1204055.contigs.RAST.CDS.461, ERR1204055.contigs.RAST.CDS.751, ERR1204055.contigs.RAST.CDS.460, ERR1204055.contigs.RAST.CDS.456, ERR1204055.contigs.RAST.CDS.1369, ERR1204055.contigs.RAST.CDS.926, ERR1204055.contigs.RAST.CDS.1172, ERR1204055.contigs.RAST.CDS.2326, ERR1204055.contigs.RAST.CDS.1847, ERR1204055.contigs.RAST.CDS.1251, ERR1204055.contigs.RAST.CDS.1297, ERR1204055.contigs.RAST.CDS.1043, ERR1204055.contigs.RAST.CDS.457